Pyridoxine 5'-phosphate biosynthesis in Actinacidiphila alni

Class: Cofactor biosynthesis. Proteins placed by automatic annotation (unreviewed entries).

Sub-pathway: pyridoxine 5'-phosphate from D-erythrose 4-phosphate
Step 3 of 5: phosphoserine transaminase (EC 2.6.1.52). Genes: serC (SAMN05216251_11412, A0A1I2IQP5)
  O-phospho-L-serine + 2-oxoglutarate = 3-phosphooxypyruvate + L-glutamate [RHEA:14329]
  4-(phosphooxy)-L-threonine + 2-oxoglutarate = (R)-3-hydroxy-2-oxo-4-phosphooxybutanoate + L-glutamate [RHEA:16573]
